L-cysteine biosynthesis in Pseudocercospora fuligena

Class: Amino-acid biosynthesis. Proteins placed by automatic annotation (unreviewed entries).

Sub-pathway: L-cysteine from L-homocysteine and L-serine
Step 1 of 2: cystathionine beta-synthase (EC 4.2.1.22). Genes: HII31_09353 (A0A8H6RCK7)
  L-homocysteine + L-serine = L,L-cystathionine + H2O [RHEA:10112]
